Siroheme biosynthesis in Photobacterium chitinilyticum

Class: Porphyrin-containing compound metabolism. Proteins placed by automatic annotation (unreviewed entries).

Sub-pathway: precorrin-2 from uroporphyrinogen III
Step 1 of 1: uroporphyrinogen-III C-methyltransferase (EC 2.1.1.107); precorrin-2 dehydrogenase (EC 1.3.1.76); sirohydrochlorin ferrochelatase (EC 4.99.1.4). Genes: cobA (EDI28_24030, A0A3S3RXW0)
  uroporphyrinogen III + 2 S-adenosyl-L-methionine = precorrin-2 + 2 S-adenosyl-L-homocysteine + H(+) [RHEA:32459]
  precorrin-2 + NAD(+) = sirohydrochlorin + NADH + 2 H(+) [RHEA:15613]
  siroheme + 2 H(+) = sirohydrochlorin + Fe(2+) [RHEA:24360]

Sub-pathway: sirohydrochlorin from precorrin-2
Step 1 of 1: precorrin-2 dehydrogenase (EC 1.3.1.76). Genes: EDI28_14305 (A0A444JP66)
  precorrin-2 + NAD(+) = sirohydrochlorin + NADH + 2 H(+) [RHEA:15613]

Not placed at a step:
Other members. Genes: cobA (EDI28_12110, A0A3S3R170), cobA (EDI28_03015, A0A3S3S341), cobA (EDI28_13715, A0A3S3SY56)
